A KEGG organism pathway
Organism: Microvirga sp. 17 mud 1-3 (Prokaryotes > Bacteria > Alphaproteobacteria > Microvirga)
Projected from a reference pathway through KEGG orthologs, so not all of it need apply to this organism.

## Genes
- recJ (C4E04_11130): single-stranded-DNA-specific exonuclease RecJ [K07462; EC 3.1.-.-]
- C4E04_11735: single-stranded DNA-binding protein [K03111]
- C4E04_12090: single-stranded DNA-binding protein [K03111]
- C4E04_16755: single-stranded DNA-binding protein [K03111]
- C4E04_01505: DNA replication/repair protein RecF [K03629]
- C4E04_09575: DNA repair protein RecO [K03584]
- C4E04_15240: recombination protein RecR [K06187]
- recA (C4E04_13345): recombinase RecA [K03553]
- recA (C4E04_17865): recombinase RecA [K03553]
- C4E04_19405: DNA polymerase I [K02335; EC 2.7.7.7]
- C4E04_17180: Holliday junction branch migration protein RuvA [K03550]
- C4E04_17175: Holliday junction branch migration DNA helicase RuvB [K03551; EC 5.6.2.4]
- C4E04_17185: crossover junction endodeoxyribonuclease RuvC [K01159; EC 3.1.21.10]
- C4E04_10725: ATP-dependent DNA helicase RecG [K03655; EC 5.6.2.4]
- C4E04_08700: ATP-dependent RecD-like DNA helicase [K03581; EC 3.1.11.5]
- C4E04_09370: DNA polymerase III subunit alpha [K02337; EC 2.7.7.7]
- C4E04_01520: DNA polymerase III subunit beta [K02338; EC 2.7.7.7]
- C4E04_15230: DNA polymerase III subunit gamma/tau [K02343; EC 2.7.7.7]
- C4E04_20385: DNA polymerase III subunit delta [K02340; EC 2.7.7.7]
- C4E04_10040: DNA polymerase III subunit delta' [K02341; EC 2.7.7.7]
- C4E04_20480: DNA polymerase III subunit epsilon [K02342; EC 2.7.7.7]
- C4E04_12610: DNA polymerase III subunit chi [K02339; EC 2.7.7.7]
- C4E04_02130: primosomal protein N' [K04066; EC 5.6.2.4]

Name of this pathway: Homologous recombination - Microvirga sp. 17 mud 1-3
KEGG pathway miv03440
Class: Genetic Information Processing > Replication and repair

Homologous recombination (HR) is essential for the accurate repair of DNA double-strand breaks (DSBs), potentially lethal lesions. HR takes place in the late S-G2 phase of the cell cycle and involves the generation of a single-stranded region of DNA, followed by strand invasion, formation of a Holliday junction, DNA synthesis using the intact strand as a template, branch migration and resolution. It is investigated that RecA/Rad51 family proteins play a central role. The breast cancer susceptibility protein Brca2 and the RecQ helicase BLM (Bloom syndrome mutated) are tumor suppressors that maintain genome integrity, at least in part, through HR.
